Chorismate biosynthesis in Symbiodinium pilosum

Class: Metabolic intermediate biosynthesis. Proteins placed by automatic annotation (unreviewed entries).

Sub-pathway: chorismate from D-erythrose 4-phosphate and phosphoenolpyruvate
Step 5 of 7: shikimate kinase (EC 2.7.1.71). Genes: GWD3 (SPIL2461_LOCUS18908, A0A812WN02)
  shikimate + ATP = 3-phosphoshikimate + ADP + H(+) [RHEA:13121]
Step 7 of 7: chorismate synthase (EC 4.2.3.5). Genes: htpG (SPIL2461_LOCUS7156, A0A812NC36), AROC (SPIL2461_LOCUS15535, A0A812UHC5)
  5-O-(1-carboxyvinyl)-3-phosphoshikimate = chorismate + phosphate [RHEA:21020]

Not placed at a step:
Other members. Genes: ARO1 (SPIL2461_LOCUS6683, A0A812NAE0)
